Alternate Carbon Metabolism in Syntrophobotulus glycolicus DSM 8271
Subsystem of EMBL GEMs Syntrophobotulus glycolicus DSM 8271, a genome-scale metabolic model of Syntrophobotulus glycolicus DSM 8271. It holds 49 reactions and 52 genes.
The model file names no subsystems; reactions are grouped by the subsystem or pathway that their identifiers have in BiGG, VMH, KEGG or MetaCyc, so a group may be only a fragment of its pathway.

- H+ + NADH + 2-Dehydro-D-gluconate -> D-Gluconate + NAD+ in the cytosol. 2-dehydro-D-gluconate reductase (NADH), encoded by WP_013624896.1.
- 5-Dehydro-D-gluconate + H+ + NADPH <-> D-Gluconate + NADP+ in the cytosol. 5-dehydro-D-gluconate reductase (EC 1.1.1.69), encoded by WP_013625704.1.
- H+ + NADPH + 2-Dehydro-D-gluconate -> D-Gluconate + NADP+ in the cytosol. 2-dehydro-D-gluconate reductase (NADPH) (EC 1.1.1.215), encoded by WP_013624896.1.
- Methanol + NAD+ <-> Formaldehyde + H+ + NADH in the cytosol. Alcohol dehydrogenase (methanol) (EC 1.1.1.244), no gene assigned.
- D-Altronate -> 2-Dehydro-3-deoxy-D-gluconate + H2O in the cytosol. Altronate hydrolase (EC 4.2.1.7), encoded by WP_013625009.1 or WP_013625010.1.
- N-Acetyl-D-mannosamine + ATP -> N-Acetyl-D-mannosamine 6-phosphate + ADP + H+ in the cytosol. N-acetyl-D-mannosamine kinase (EC 2.7.1.60), no gene assigned.
- N-Acetyl-D-mannosamine 6-phosphate <-> N-Acetyl-D-glucosamine 6-phosphate in the cytosol. N-acetylmannosamine 6-phosphate epimerase (EC 5.1.3.9), no gene assigned.
- D Arabinose <-> D-Ribulose in the cytosol. L-fucose isomerase (EC 5.3.1.3), encoded by WP_013624936.1.
- L-Arabinose <-> L-Ribulose in the cytosol. L-arabinose isomerase (EC 5.3.1.4), no gene assigned.
- ATP + L-Ribulose -> ADP + H+ + L-Ribulose 5-phosphate in the cytosol. L-ribulokinase (L-ribulose) (EC 2.7.1.16), no gene assigned.
- L-Ribulose 5-phosphate <-> D-Xylulose 5-phosphate in the cytosol. L-ribulose-phosphate 4-epimerase (EC 5.1.3.4), encoded by WP_013623504.1.
- H2O + Cyclic diguanosine monophosphate -> H+ + 5-Phosphoguanylyl(3->5)guanosine in the cytosol. 3,5-cyclic-nucleotide phosphodiesterase, encoded by WP_013623380.1 or WP_013623393.1 or WP_013624793.1 or WP_013625385.1 or WP_013625792.1 or WP_013626299.1 or WP_041444836.1 or WP_041444844.1.
- Formyl-CoA + Oxalate <-> Formate + Oxalyl-CoA in the cytosol. Formyl-CoA Transferase (EC 2.8.3.16), encoded by WP_013624323.1.
- Glycerol 3-phosphate + NADP+ <-> Dihydroxyacetone phosphate + H+ + NADPH in the cytosol. Glycerol-3-phosphate dehydrogenase (NADP) (EC 1.1.1.94), encoded by WP_013624862.1.
- Dihydroxyacetone phosphate + H2O -> Dihydroxyacetone + Phosphate in the cytosol. Alkaline phosphatase (EC 3.1.3.2), encoded by WP_013623519.1.
- Dihydroxyacetone + Phosphoenolpyruvate -> Dihydroxyacetone phosphate + Pyruvate in the cytosol. Dihydroxyacetone phosphotransferase (EC 2.7.1.121), no gene assigned.
- D-Tagatose 1,6-biphosphate <-> Dihydroxyacetone phosphate + Glyceraldehyde 3-phosphate in the cytosol. Tagatose-bisphosphate aldolase (EC 4.1.2.40), no gene assigned.
- D-Galactarate -> 5-Dehydro-4-deoxy-D-glucarate + H2O in the cytosol. Galactarate dehydratase (EC 4.2.1.42), encoded by WP_013625010.1.
- 5-Dehydro-4-deoxy-D-glucarate -> 2-Hydroxy-3-oxopropanoate + Pyruvate in the cytosol. 5-dehydro-4-deoxyglucarate aldolase (EC 4.1.2.20), no gene assigned.
- Hydroxypyruvate <-> 2-Hydroxy-3-oxopropanoate in the cytosol. Hydroxypyruvate isomerase (EC 5.3.1.22), encoded by WP_013626131.1.
- 2-Hydroxy-3-oxopropanoate + H+ + NADH <-> (R)-Glycerate + NAD+ in the cytosol. Tartronate semialdehyde reductase (EC 1.1.1.60), encoded by WP_013625669.1 or WP_013626130.1.
- Galactitol 1-phosphate + NAD+ <-> H+ + NADH + D-Tagatose 6-phosphate in the cytosol. Galactitol-1-phosphate dehydrogenase (EC 1.1.1.251, 1.1.1.), no gene assigned.
- ATP + D-Tagatose 6-phosphate -> ADP + H+ + D-Tagatose 1,6-biphosphate in the cytosol. Phosphofructokinase (EC 2.7.1.56), encoded by WP_013625233.1.
- Glycerol + NAD+ -> Dihydroxyacetone + H+ + NADH in the cytosol. Glycerol dehydrogenase (EC 1.1.1.6), encoded by WP_013625885.1.
- D-Galacturonate <-> D-Tagaturonate in the cytosol. Glucuronate isomerase (D-galacturonate) (EC 5.3.1.12), no gene assigned.
- D-Altronate + NAD+ <-> H+ + NADH + D-Tagaturonate in the cytosol. Tagaturonate reductase (EC 1.1.1.58), no gene assigned.
- ATP + D-Mannose -> ADP + H+ + D-Mannose 6-phosphate in the cytosol. Hexokinase (D-mannose:ATP) (EC 2.7.1.7), encoded by WP_052298597.1.
- D-Mannose 6-phosphate <-> D-Fructose 6-phosphate in the cytosol. Mannose-6-phosphate isomerase (EC 5.3.1.8), encoded by WP_013624688.1 or WP_052298604.1 or WP_052298605.1.
- D-Mannose 1-phosphate <-> D-Mannose 6-phosphate in the cytosol. Phosphomannomutase (EC 5.4.2.8), encoded by WP_013624086.1 or WP_013624688.1 or WP_013625372.1.
- H+ + Hydroxypyruvate + NADH -> (R)-Glycerate + NAD+ in the cytosol. Hydroxypyruvate reductase (NADH) (EC 1.1.1.81), encoded by WP_013624896.1.
- H+ + Hydroxypyruvate + NADPH -> (R)-Glycerate + NADP+ in the cytosol. Hydroxypyruvate reductase (NADPH) (EC 1.1.1.81), encoded by WP_013624896.1.
- H2O + Lactose -> D-Galactose + D-Glucose in the cytosol. B-galactosidase (EC 3.2.1.23), encoded by WP_041444577.1.
- ATP + D-Galactose <-> ADP + Alpha-D-Galactose 1-phosphate + H+ in the cytosol. Galactokinase (EC 2.7.1.6), encoded by WP_013624689.1.
- H+ + L-Lactaldehyde + NADH <-> (S)-Propane-1,2-diol + NAD+ in the cytosol. Lacaldehyde reductase (S-propane-1,2-diol forming) (EC 1.1.1.77), encoded by WP_013624332.1.
- 2-Oxobutanoate + CoA -> Formate + Propanoyl-CoA in the cytosol. 2-Oxobutanoate formate lyase (EC 2.3.1.54), encoded by WP_013625542.1 or (WP_013625542.1 and WP_013625543.1) or (WP_013625680.1 and WP_013625684.1).
- 2-Oxobutanoate + CoA + Ferredoxin (oxidized form 4:2) <-> CO2 + H+ + Propanoyl-CoA + Ferredoxin (reduced form 4:2) in the cytosol. Pyruvate synthase, no gene assigned.
- Phosphate + Propanoyl-CoA -> CoA + Propanoyl phosphate in the cytosol. Phosphate acetyltransferase (EC 2.3.1.8), no gene assigned.
- ADP + Propanoyl phosphate <-> ATP + Propionate (n-C3:0) in the cytosol. Propionate kinase (EC 2.7.2.15), encoded by WP_013625470.1.
- ATP + CoA + Propionate (n-C3:0) -> ADP + Phosphate + Propanoyl-CoA in the cytosol. Acetate-CoA ligase (ADP-forming) (EC 6.2.1.13), no gene assigned.
- ATP + CoA + Phenylacetic acid -> AMP + Phenylacetyl-CoA + Diphosphate in the cytosol. Phenylacetate-CoA ligase (EC 6.2.1.30), encoded by WP_013623424.1 or WP_013626122.1.
- 2-Phosphoglycolate + H2O -> Glycolate + Phosphate in the cytosol. Phosphoglycolate phosphatase (EC 3.1.3.18), encoded by WP_013625099.1 or WP_013625861.1 or WP_041444645.1.
- Glycolate + Menaquinone 8 -> Glyoxylate + Menaquinol 8 in the cytosol. Glycolate oxidase, encoded by WP_013625666.1 and WP_013625668.1.
- D-Glucose 1-phosphate <-> D-Glucose 6-phosphate in the cytosol. Phosphoglucomutase (EC 5.4.2.5), encoded by WP_013623722.1 or WP_013626201.1 or WP_041444645.1.
- Alpha-D-Ribose 1-phosphate <-> Alpha-D-Ribose 5-phosphate in the cytosol. Phosphopentomutase (EC 5.4.2, 5.4.2.2, 5.4.2.7), encoded by WP_013625035.1.
- 2-Deoxy-D-ribose 1-phosphate <-> 2-Deoxy-D-ribose 5-phosphate in the cytosol. Phosphopentomutase 2 (deoxyribose) (EC 5.4.2.7), encoded by WP_013625035.1.
- 2-Deoxy-D-ribose 5-phosphate -> Acetaldehyde + Glyceraldehyde 3-phosphate in the cytosol. Deoxyribose-phosphate aldolase (EC 4.1.2.4), encoded by WP_013625570.1 or WP_013626302.1.
- Acetaldehyde + H2O + NAD+ -> Acetate + 2 H+ + NADH in the cytosol. Aldehyde dehydrogenase (acetaldehyde, NAD) (EC 1.2.1.5), encoded by WP_013624332.1.
- ATP + D-Ribose -> ADP + H+ + Alpha-D-Ribose 5-phosphate in the cytosol. Ribokinase (EC 2.7.1.15), no gene assigned.
- UDPglucose <-> UDPgalactose in the cytosol. UDPglucose 4-epimerase (EC 5.1.3.2), encoded by WP_013624678.1 or WP_013624809.1 or WP_013625740.1 or WP_041444846.1.

Genes: WP_013624896.1, WP_013625704.1, WP_013624332.1, WP_013623519.1, WP_013625009.1, WP_013625010.1, WP_013624936.1, WP_013623380.1, WP_013623393.1, WP_013624793.1, WP_013625385.1, WP_013625792.1, WP_013626299.1, WP_041444836.1, WP_041444844.1, WP_013625570.1, WP_013626302.1, WP_013624323.1, WP_013624862.1, WP_013624689.1, WP_013625885.1, WP_013625666.1, WP_013625668.1, WP_052298597.1, WP_013626131.1, WP_041444577.1, WP_013624688.1, WP_052298604.1, WP_052298605.1, WP_013625542.1, WP_013625543.1, WP_013625680.1, WP_013625684.1, WP_013623424.1, WP_013626122.1, WP_013625233.1, WP_013625099.1, WP_013625861.1, WP_041444645.1, WP_013623722.1, WP_013626201.1, WP_013624086.1, WP_013625372.1, WP_013625470.1, WP_013625035.1, WP_013623504.1, WP_013625669.1, WP_013626130.1, WP_013624678.1, WP_013624809.1, WP_013625740.1, WP_041444846.1